A KEGG organism pathway
Organism: Variovorax paradoxus B4 (Prokaryotes > Bacteria > Betaproteobacteria > Variovorax)
Projected from a reference pathway through KEGG orthologs, so not all of it need apply to this organism.

Reactions:
  D-Glucose 1-phosphate => dTDP-glucose. dTTP + D-Glucose 1-phosphate <=> Diphosphate + dTDP-glucose (R02328, EC 2.7.7.24). Catalysed by glucose-1-phosphate thymidylyltransferase: rmlA (VAPA_1c08160), rmlA (VAPA_2c00700).
  dTDP-glucose => dTDP-4-oxo-6-deoxy-D-glucose. dTDP-glucose <=> dTDP-4-oxo-6-deoxy-D-glucose + H2O (R06513, EC 4.2.1.46). Catalysed by dTDP-glucose 4,6-dehydratase: rfbB (VAPA_1c08140), rfbB (VAPA_2c00680).

Compounds on the reference map, across all species:
D-Glucose 1-phosphate; dTDP-glucose; dTDP-4-amino-4,6-dideoxy-D-glucose; Acarbose; dTDP-4-oxo-6-deoxy-D-glucose; Validamycin A; 2-epi-5-epi-Valiolone; 2-epi-5-epi-Valiolone 7-phosphate; 5-epi-Valiolone 7-phosphate; 5-epi-Valiolone; 2-Keto-5-epi-valiolone; Valienone; Valienone 7-phosphate; Salbostatin; Cetoniacytone A; Validoxylamine A; alpha-D-Sedoheptulopyranose 7-phosphate; Acarbose 7IV-phosphate; 5-epi-Valiolol 7-phosphate; 1-epi-Valienol 7-phosphate; 1,7-Diphospho-1-epi-valienol; NDP-1-epi-valienol 7-phosphate; dTDP-acarviose-7-phosphate; 1-epi-Valienol 1-phosphate; NDP-1-epi-valienol; Salbostatin 6'-phosphate; Validamine 7-phosphate; Validone 7-phosphate; Validoxylamine A 7'-phosphate; 2-Amino-5-epi-valiolone; 2-Aminovalienone; Cetoniacytone B; Validamycin B; Valienol 1-phosphate; GDP-valienol; Valienol 7-phosphate

The pathway described above: Acarbose and validamycin biosynthesis - Variovorax paradoxus B4
KEGG pathway vpd00525
Class: Metabolism > Biosynthesis of other secondary metabolites

Related pathways:
  Pentose phosphate pathway; Amino sugar and nucleotide sugar metabolism
